Path2Models BMID000000140701: Glyoxylate and dicarboxylate metabolism
Organism: Drosophila yakuba
19 reactions and 30 genes.
The model assigns no subsystems; reactions are grouped by the KEGG pathway of their KEGG reaction, so a group may be only a fragment of its pathway. Arrows are two-way because the pipeline did not curate directions.

1. isocitrate hydro-lyase (cis-aconitate-forming) (MNXR30609_i), EC 4.2.1.3
   H2O + cis-aconitate(3-) <-> isocitrate(3-)  (intracellular)
   Genes: mAcon1 or Irp-1A or Irp-1B or mAcon2

2. citrate hydro-lyase (cis-aconitate-forming) (MNXR443_i), EC 4.2.1.3, 4.2.1.4
   H2O + cis-aconitate(3-) <-> citrate  (intracellular)
   Genes: mAcon1 or Irp-1A or Irp-1B or mAcon2

3. acetyl-CoA:oxaloacetate C-acetyltransferase (thioester-hydrolysing) (MNXR1298_i), EC 2.3.3.1, 2.3.3.3, 4.1.3.7
   H2O + acetyl-CoA(4-) + oxaloacetate <-> H(+) + CoA + citrate  (intracellular)
   Genes: kdn or LOC6536756 or ATPCL

4. Acetyl-CoA:acetyl-CoA C-acetyltransferase (MNXR341_i), EC 2.3.1.16, 2.3.1.9
   CoA + acetoacetyl-CoA(4-) <-> 2 acetyl-CoA(4-)  (intracellular)
   Genes: Acat1 or Acat2

5. L-Glutamate:ammonia ligase (ADP-forming) (MNXR32767_i), EC 6.3.1.2
   H(+) + L-glutamine zwitterion + ADP + phosphate <-> NH4(+) + ATP + L-glutamate  (intracellular)
   Genes: Gs2 or Gs1 or GLS

6. Glycine:2-oxoglutarate aminotransferase (MNXR33777_i), EC 2.6.1.4, 2.6.1.44
   2-oxoglutarate + glycine <-> glyoxylate + L-glutamate  (intracellular)
   Genes: Agxt or LOC6535182 or Daao2

7. L-Serine:glyoxylate aminotransferase (MNXR5465_i), EC 2.6.1.45
   L-serine + glyoxylate <-> glycine + 3-hydroxypyruvate  (intracellular)
   Genes: Agxt

8. 5,10-Methylenetetrahydrofolate:glycine hydroxymethyltransferase (MNXR2619_i), EC 2.1.2.1
   (6R)-5,10-methylenetetrahydrofolate + H2O + glycine <-> L-serine + (6S)-5,6,7,8-tetrahydrofolate  (intracellular)
   Genes: Shmt or LOC6527171

9. glycine synthase (MNXR2758_i), EC 1.4.4.2, 1.8.1.4, 2.1.2.10
   glycine + (6S)-5,6,7,8-tetrahydrofolate + NAD(+) <-> NADH(2-) + CO(2) + NH4(+) + (6R)-5,10-methylenetetrahydrofolate  (intracellular)
   Genes: Dyak_GE22349 or ppl

10. (S)-malate:NAD+ oxidoreductase (MNXR3464_i), EC 1.1.1.299, 1.1.1.37, 1.1.1.38
   H(+) + NADH(2-) + oxaloacetate <-> NAD(+) + (S)-malate  (intracellular)
   Genes: LOC6533952 or LOC6533953 or Mdh2 or Mdh1

11. D-Glycerate:NAD+ 2-oxidoreductase (MNXR2769_i), EC 1.1.1.26, 1.1.1.29, 1.1.1.79, 1.1.1.81
   H(+) + NADH(2-) + 3-hydroxypyruvate <-> D-glycerate + NAD(+)  (intracellular)
   Genes: LOC6537524

12. ATP:(R)-glycerate 3-phosphotransferase (MNXR2756_i), EC 2.7.1.31
   H(+) + 3-phospho-D-glycerate + ADP <-> D-glycerate + ATP  (intracellular)
   Genes: LOC6526568

13. D-Glycerate:NADP+ 2-oxidoreductase (MNXR3016_i), EC 1.1.1.79, 1.1.1.81, 1.1.1.92
   H(+) + 3-hydroxypyruvate + NADPH <-> D-glycerate + NADP(+)  (intracellular)
   Genes: LOC6537524

14. glycolate:NADP+ oxidoreductase (MNXR2760_i), EC 1.1.1.26, 1.1.1.79
   H(+) + NADPH + glyoxylate <-> glycolate + NADP(+)  (intracellular)
   Genes: LOC6537524 or Hao

15. Glycolate:oxygen 2-oxidoreductase (MNXR2764_i), EC 1.1.3.-, 1.1.3.15
   hydrogen peroxide + glyoxylate <-> glycolate + dioxygen  (intracellular)
   Genes: Hao or LOC6537524

16. Glycolate:NAD+ oxidoreductase (MNXR2759_i), EC 1.1.1.26, 1.1.1.29, 1.1.1.79
   H(+) + NADH(2-) + glyoxylate <-> glycolate + NAD(+)  (intracellular)
   Genes: LOC6537524 or Hao

17. hydrogen-peroxide:hydrogen-peroxide oxidoreductase (MNXR1045_i), EC 1.11.1.21, 1.11.1.6
   2 H2O + dioxygen <-> 2 hydrogen peroxide  (intracellular)
   Genes: LOC6527778 or LOC6534182

18. hydroxypyruvate aldose-ketose-isomerase (MNXR3014_i), EC 5.3.1.22
   3-hydroxypyruvate <-> 2-hydroxy-3-oxopropanoate  (intracellular)
   Genes: Gip

19. N-Formyl-L-kynurenine amidohydrolase (MNXR2258_i), EC 3.5.1.9
   H(+) + L-kynurenine zwitterion + formate <-> N-formyl-L-kynurenine zwitterion + H2O  (intracellular)
   Genes: LOC6527084

Genes: mAcon1, Irp-1A, Irp-1B, mAcon2, kdn, LOC6536756, ATPCL, LOC6533952, LOC6533953, Mdh2, Mdh1, Acat1, Acat2, Gs2, Gs1, GLS, LOC6526568, Agxt, Shmt, LOC6527171, LOC6537524, LOC6535182, Daao2, LOC6527084, Gip, Hao, Dyak_GE22349, ppl, LOC6527778, LOC6534182